MapMan bin: RNA processing > pre-mRNA splicing > U2-type-intron-specific major spliceosome > U1 small nuclear ribonucleoprotein particle (snRNP)
Species: Trifolium pratense
Database: MapMan bin assignment (PLAZA 5.0)
Identifier: 16.2.1.1
Parent bin: RNA processing > pre-mRNA splicing > U2-type-intron-specific major spliceosome
Child terms with annotated genes: RNA processing > pre-mRNA splicing > U2-type-intron-specific major spliceosome > U1 small nuclear ribonucleoprotein particle (snRNP) > protein factor (U1-70K) (1); RNA processing > pre-mRNA splicing > U2-type-intron-specific major spliceosome > U1 small nuclear ribonucleoprotein particle (snRNP) > protein factor (U1A) (1); RNA processing > pre-mRNA splicing > U2-type-intron-specific major spliceosome > U1 small nuclear ribonucleoprotein particle (snRNP) > protein factor (U1C) (2); RNA processing > pre-mRNA splicing > U2-type-intron-specific major spliceosome > U1 small nuclear ribonucleoprotein particle (snRNP) > pre-mRNA splicing regulator (DDX5) (2); RNA processing > pre-mRNA splicing > U2-type-intron-specific major spliceosome > U1 small nuclear ribonucleoprotein particle (snRNP) > accessory protein activities (7)

RNA processing > pre-mRNA splicing > U2-type-intron-specific major spliceosome > U1 small nuclear ribonucleoprotein particle (snRNP) > protein factor (U1-70K) (1):
TPR.G34973

RNA processing > pre-mRNA splicing > U2-type-intron-specific major spliceosome > U1 small nuclear ribonucleoprotein particle (snRNP) > protein factor (U1A) (1):
- TPR.G9641

RNA processing > pre-mRNA splicing > U2-type-intron-specific major spliceosome > U1 small nuclear ribonucleoprotein particle (snRNP) > protein factor (U1C) (2):
TPR.G15798, TPR.G18851

RNA processing > pre-mRNA splicing > U2-type-intron-specific major spliceosome > U1 small nuclear ribonucleoprotein particle (snRNP) > pre-mRNA splicing regulator (DDX5) (2):
- TPR.G37455
- TPR.G6541

RNA processing > pre-mRNA splicing > U2-type-intron-specific major spliceosome > U1 small nuclear ribonucleoprotein particle (snRNP) > accessory protein activities (7):
- TPR.G21563
- TPR.G13590
- TPR.G33888
- TPR.G20054
- TPR.G20265
- TPR.G6746
- TPR.G21140
